Phytohormone action > auxin > transport > polar auxin transport
Marchantia polymorpha, MapMan bin assignment (PLAZA 5.0)

Identifier: 11.2.4.1
Parent bin: Phytohormone action > auxin > transport
Child terms with annotated genes: Phytohormone action > auxin > transport > polar auxin transport > auxin transporter (PIN) (5); Phytohormone action > auxin > transport > polar auxin transport > regulatory protein (BIG) (1)

Phytohormone action > auxin > transport > polar auxin transport > auxin transporter (PIN) (5):
- Mapoly0089s0050
- Mapoly0027s0112
- Mapoly0027s0111
- Mapoly0053s0108
- Mapoly0027s0108

Phytohormone action > auxin > transport > polar auxin transport > regulatory protein (BIG) (1):
- Mapoly0031s0115
